Organism: Sphingomonas populi. Proteins placed by automatic annotation (unreviewed entries).

Sub-pathway: glutaryl-CoA from L-lysine
Step 6 of 6: dihydrolipoyllysine-residue succinyltransferase (EC 2.3.1.61). Genes: odhB (EWE75_17575, A0A4Q6Y1M3)
  N(6)-[(R)-dihydrolipoyl]-L-lysyl-[protein] + succinyl-CoA = N(6)-[(R)-S(8)-succinyldihydrolipoyl]-L-lysyl-[protein] + CoA [RHEA:15213]

Pathway: L-lysine degradation via saccharopine pathway (amino-acid degradation) in Sphingomonas populi.
